Organism: Solemya velum gill symbiont. Proteins placed by automatic annotation (unreviewed entries).

Sub-pathway: thiamine phosphate from 4-amino-2-methyl-5-diphosphomethylpyrimidine and 4-methyl-5-(2-phosphoethyl)-thiazole
Step 1 of 1: thiamine phosphate synthase (EC 2.5.1.3). Genes: thiE (JV46_16560, A0A0B0H8A2)
  4-methyl-5-(2-phosphooxyethyl)-thiazole + 4-amino-2-methyl-5-(diphosphooxymethyl)pyrimidine + H(+) = thiamine phosphate + diphosphate [RHEA:22328]
  2-(2-carboxy-4-methylthiazol-5-yl)ethyl phosphate + 4-amino-2-methyl-5-(diphosphooxymethyl)pyrimidine + 2 H(+) = thiamine phosphate + CO2 + diphosphate [RHEA:47848]
  2-[(2R,5Z)-2-carboxy-4-methylthiazol-5(2H)-ylidene]ethyl phosphate + 4-amino-2-methyl-5-(diphosphooxymethyl)pyrimidine + 2 H(+) = thiamine phosphate + CO2 + diphosphate [RHEA:47844]

Sub-pathway: thiamine diphosphate from thiamine phosphate
Step 1 of 1: thiamine-phosphate kinase (EC 2.7.4.16). Genes: thiL (JV46_20470, A0A0B0H6Y5)
  thiamine phosphate + ATP = thiamine diphosphate + ADP [RHEA:15913]

Not placed at a step:
Member: phosphomethylpyrimidine synthase (EC 4.1.99.17). Genes: thiC (JV46_29100, A0A0B0H9I3)
  5-amino-1-(5-phospho-beta-D-ribosyl)imidazole + S-adenosyl-L-methionine = 4-amino-2-methyl-5-(phosphooxymethyl)pyrimidine + CO + 5'-deoxyadenosine + formate + L-methionine + 3 H(+) [RHEA:24840]
Member: thiazole synthase (EC 2.8.1.10). Genes: thiG (JV46_10570, A0A0B0H853)
  [ThiS sulfur-carrier protein]-C-terminal-Gly-aminoethanethioate + 2-iminoacetate + 1-deoxy-D-xylulose 5-phosphate = [ThiS sulfur-carrier protein]-C-terminal Gly-Gly + 2-[(2R,5Z)-2-carboxy-4-methylthiazol-5(2H)-ylidene]ethyl phosphate + 2 H2O + H(+) [RHEA:26297]
Other members. Genes: thiO (JV46_25670, A0A0B0H605), JV46_16570 (A0A0B0HES1)

Pathway: thiamine diphosphate biosynthesis (cofactor biosynthesis) in Solemya velum gill symbiont.
